Protein biosynthesis > ribosome biogenesis > large ribosomal subunit (LSU) > LSU processome > pre-60S ribosomal subunit nuclear assembly > assembly factor (NOP15)
Tarenaya hassleriana, MapMan bin assignment (PLAZA 5.0)

Identifier: 17.1.2.2.1.7
Parent bin: Protein biosynthesis > ribosome biogenesis > large ribosomal subunit (LSU) > LSU processome > pre-60S ribosomal subunit nuclear assembly

Genes assigned to this bin (3):
- THA.LOC104815287
- THA.LOC104816458
- THA.LOC104823192
